Cell wall organisation > cell wall proteins > hydroxyproline-rich glycoprotein activities
Brassica napus, MapMan bin assignment (PLAZA 5.0)

Identifier: 21.4.1
Parent bin: Cell wall organisation > cell wall proteins
Child terms with annotated genes: Cell wall organisation > cell wall proteins > hydroxyproline-rich glycoprotein activities > arabinogalactan-protein activities (168); Cell wall organisation > cell wall proteins > hydroxyproline-rich glycoprotein activities > proline-rich protein activities (17); Cell wall organisation > cell wall proteins > hydroxyproline-rich glycoprotein activities > extensin activities (55)

Cell wall organisation > cell wall proteins > hydroxyproline-rich glycoprotein activities > arabinogalactan-protein activities (168):
A01p01500, A01p06180, A01p12410, A01p22740, A01p25100, A01p26890, A01p32550, A02p00470, A02p09520, A02p11130, A02p25420, A02p26850, A02p43150, A02p43260, A03p01050, A03p02710, A03p03030, A03p11070, A03p11110, A03p13840, A03p19790, A03p27180, A03p28200, A03p28410, A03p37750,
A03p42830, A03p44420, A03p45080, A03p65140, A03p67950, A04p02530, A04p05580, A04p07060, A04p14000, A04p16970, A04p18770, A04p21570, A04p27350, A04p33860, A04p35130, A04p35220, A05p00100, A05p04490, A05p05500, A05p26070, A05p36840, A05p37630, A06p00300, A06p14480, A06p19770,
A06p21540, A06p27990, A06p29290, A06p30800, A06p30990, A06p47440, A07p13350, A07p13550, A07p18000, A07p24190, A07p25260, A07p29220, A07p40460, A08p00770, A08p07990, A08p18680, A08p27750, A09p20920, A09p30080, A09p40510, A09p53130, A09p55710, A09p56290, A09p57070, A09p57550,
A09p69400, A10p02400, A10p10850, A10p12990, A10p17820, A10p20870, A10p27140, A10p29990, BNapus_Darmor_BZH_scaffold_118p00110, BNapus_Darmor_BZH_scaffold_149p00180, C01p01660, C01p06810, C01p15000, C01p28300, C01p31330, C01p34300, C01p41710, C01p52520, C02p00850, C02p03810, C02p03870, C02p04450, C02p15860, C02p18450, C02p40410,
C02p42690, C02p63130, C02p63280, C03p01360, C03p03140, C03p03430, C03p05100, C03p12760, C03p12800, C03p16290, C03p23080, C03p32670, C03p34090, C03p34350, C03p45820, C03p52620, C03p55050, C03p55940, C03p61970, C03p62190, C03p64180, C03p65890, C03p69850, C03p72110, C03p88030,
C03p92560, C04p00020, C04p05200, C04p06440, C04p22940, C04p24390, C04p28790, C04p33950, C04p38310, C04p40650, C04p48030, C04p54060, C04p57660, C04p64860, C04p71590, C05p02220, C05p23670, C05p40470, C05p55290, C05p56210, C06p10220, C06p11290, C06p25490, C06p26980, C06p33110,
C06p48830, C07p19970, C07p26810, C07p58560, C07p62390, C08p22540, C08p35830, C08p38710, C08p39240, C08p40090, C09p37700, C09p37940, C09p43190, C09p46710, C09p53350, C09p57760, C09p66930, C09p70400

Cell wall organisation > cell wall proteins > hydroxyproline-rich glycoprotein activities > proline-rich protein activities (17):
C04p30510, C06p28360, A04p00590, A07p26050, A02p24600, A05p00380, A04p00580, A04p34980, C02p38840, C04p30490, C08p37450, C04p00300, C04p30500, C03p37940, A09p54550, C04p72880, A03p31130

Cell wall organisation > cell wall proteins > hydroxyproline-rich glycoprotein activities > extensin activities (55):
- C08p15150
- C08p47750
- A01p19800
- C03p86200
- A01p35470
- A01p10710
- C03p50010
- C05p22930
- C01p41500
- C01p12660
- A08p17230
- A01p32420
- C09p19770
- A06p09450
- A08p33060
- A04p27010
- C06p22220
- C03p53800
- A07p04910
- C06p32840
- C04p13130
- C08p04080
- C05p17760
- A03p40960
- A08p28040
- C08p19430
- A06p15520
- A01p19960
- A03p45630
- A08p03900
- A09p16260
- C01p24890
- A03p32390
- A05p10120
- A01p04410
- C05p22920
- C05p11120
- C04p12510
- C01p04810
- A09p47540
- A03p43680
- C03p39450
- C04p64420
- A08p29820
- C03p56680
- C05p40300
- A03p62510
- C08p29750
- A09p64130
- A06p36260
- C01p45000
- C07p60090
- C04p37950
- A05p25920
- C07p42270
